Phosphatidylinositol phosphate biosynthesis in Nocardiopsis metallicus

Class: Phospholipid metabolism. Proteins placed by automatic annotation (unreviewed entries).

Member. Genes: HNR07_000324 (A0A840WBR7)
  a CDP-1,2-diacyl-sn-glycerol + 1D-myo-inositol 3-phosphate = a 1,2-diacyl-sn-glycero-3-phospho-(1D-myo-inositol-3-phosphate) + CMP + H(+) [RHEA:60504]
  1,2-di-(9Z-octadecenoyl)-sn-glycero-3-cytidine-5'-diphosphate + 1D-myo-inositol 3-phosphate = 1,2-di-(9Z-octadecenoyl)-sn-glycero-3-phospho-(1D-myo-inositol-3-phosphate) + CMP + H(+) [RHEA:61216]
